# Glycerophospholipid metabolism - Pacificitalea manganoxidans
KEGG pathway cmag00564
Organism: Pacificitalea manganoxidans (Prokaryotes > Bacteria > Alphaproteobacteria > Pacificitalea)
Derived from the reference map by orthology, which does not show that the pathway is active here.
Class: Metabolism > Lipid metabolism

Phosphatidylcholine (PC) biosynthesis, PE => PC (module M00091, complete in this genome)
1) Phosphatidylethanolamine => Phosphatidyl-N-methylethanolamine. S-Adenosyl-L-methionine + Phosphatidylethanolamine <=> S-Adenosyl-L-homocysteine + Phosphatidyl-N-methylethanolamine (R02056, EC 2.1.1.17). Catalysed by phosphatidylethanolamine/phosphatidyl-N-methylethanolamine N-methyltransferase: CBW24_15475.
2) Phosphatidyl-N-methylethanolamine => Phosphatidyl-N-dimethylethanolamine. S-Adenosyl-L-methionine + Phosphatidyl-N-methylethanolamine <=> S-Adenosyl-L-homocysteine + Phosphatidyl-N-dimethylethanolamine (R03424, EC 2.1.1.71). Catalysed by phosphatidylethanolamine/phosphatidyl-N-methylethanolamine N-methyltransferase: CBW24_15475.
3) Phosphatidyl-N-dimethylethanolamine => Phosphatidylcholine. S-Adenosyl-L-methionine + Phosphatidyl-N-dimethylethanolamine <=> S-Adenosyl-L-homocysteine + Phosphatidylcholine (R01320, EC 2.1.1.71). Catalysed by phosphatidylethanolamine/phosphatidyl-N-methylethanolamine N-methyltransferase: CBW24_15475.

Phosphatidylethanolamine (PE) biosynthesis, PA => PS => PE (module M00093, complete in this genome)
1) Phosphatidate => CDP-diacylglycerol. CTP + Phosphatidate <=> Diphosphate + CDP-diacylglycerol (R01799, EC 2.7.7.41). Catalysed by phosphatidate cytidylyltransferase: CBW24_07615.
2) CDP-diacylglycerol => Phosphatidylserine. CDP-diacylglycerol + L-Serine <=> CMP + Phosphatidylserine (R01800, EC 2.7.8.8). Catalysed by CDP-diacylglycerol---serine O-phosphatidyltransferase: CBW24_15470.
3) Phosphatidylserine => Phosphatidylethanolamine. Phosphatidylserine <=> Phosphatidylethanolamine + CO2 (R02055, EC 4.1.1.65). Catalysed by phosphatidylserine decarboxylase: CBW24_15465.

Further reactions
  sn-Glycerol 3-phosphate <=> Glycerone phosphate. sn-Glycerol 3-phosphate + NAD+ <=> Glycerone phosphate + NADH + H+ (R00842, EC 1.1.1.94). Catalysed by glycerol-3-phosphate dehydrogenase (NAD(P)+): CBW24_01760, CBW24_03080.
  1-Acyl-sn-glycerol 3-phosphate => Phosphatidate. Phosphatidate + CoA <=> 1-Acyl-sn-glycerol 3-phosphate + Acyl-CoA (R02241, EC 2.3.1.51). Catalysed by 1-acyl-sn-glycerol-3-phosphate acyltransferase: CBW24_13945.
  sn-Glycerol 3-phosphate <=> Glycerone phosphate. sn-Glycerol 3-phosphate + NADP+ <=> Glycerone phosphate + NADPH + H+ (R00844, EC 1.1.1.94). Catalysed by glycerol-3-phosphate dehydrogenase (NAD(P)+): CBW24_01760, CBW24_03080.
  sn-Glycerol 3-phosphate <=> Glycerone phosphate. sn-Glycerol 3-phosphate + FAD <=> Glycerone phosphate + FADH2 (R00848, EC 1.1.5.3). Catalysed by glycerol-3-phosphate dehydrogenase: CBW24_14705.
  sn-Glycerol 3-phosphate => 1-Acyl-sn-glycerol 3-phosphate. sn-Glycerol 3-phosphate + Acyl-CoA <=> 1-Acyl-sn-glycerol 3-phosphate + CoA (R00851, EC 2.3.1.15). Catalysed by glycerol-3-phosphate O-acyltransferase: CBW24_14085.
  sn-Glycerol 3-phosphate => 1-Acyl-sn-glycerol 3-phosphate. Acyl phosphate + sn-Glycerol 3-phosphate <=> 1-Acyl-sn-glycerol 3-phosphate + Orthophosphate (R12241, EC 2.3.1.275). Catalysed by acyl phosphate:glycerol-3-phosphate acyltransferase: CBW24_13875.
  CDP-diacylglycerol => Phosphatidylglycerophosphate. CDP-diacylglycerol + sn-Glycerol 3-phosphate <=> CMP + Phosphatidylglycerophosphate (R01801, EC 2.7.8.5). Catalysed by CDP-diacylglycerol---glycerol-3-phosphate 3-phosphatidyltransferase: CBW24_14360.
  Phosphatidylglycerophosphate => Phosphatidylglycerol. Phosphatidylglycerophosphate + H2O <=> Phosphatidylglycerol + Orthophosphate (R02029, EC 3.1.3.27). Catalysed by phosphatidylglycerophosphatase A: CBW24_10600.
  CDP-diacylglycerol => Phosphatidylcholine. CDP-diacylglycerol + Choline <=> CMP + Phosphatidylcholine (R05794, EC 2.7.8.24). Catalysed by phosphatidylcholine synthase: CBW24_14575.

Other genes on the map
  CBW24_04455: lysophospholipase [K01048; EC 3.1.1.5]

Modules complete in this genome
  Phosphatidylcholine (PC) biosynthesis, PE => PC (M00091)
  Phosphatidylethanolamine (PE) biosynthesis, PA => PS => PE (M00093)
